Protein modification > S-nitrosylation
Asparagus officinalis, MapMan bin assignment (PLAZA 5.0)

Identifier: 18.7
Parent bin: Protein modification
Child terms with annotated genes: Protein modification > S-nitrosylation > S-nitrosoglutathione reductase (GSNOR) (1); Protein modification > S-nitrosylation > protein-S-nitrosothiol reductase (TRX5) (2)

Protein modification > S-nitrosylation > S-nitrosoglutathione reductase (GSNOR) (1):
- evm.TU.AsparagusV1_07.1997.V1.1

Protein modification > S-nitrosylation > protein-S-nitrosothiol reductase (TRX5) (2):
evm.TU.AsparagusV1_03.2002.V1.1, evm.TU.AsparagusV1_03.2003.V1.1
